A KEGG organism pathway
Organism: Rhinolophus ferrumequinum (greater horseshoe bat) (Eukaryotes > Animals > Mammals > Chiroptera)
Projected from a reference pathway through KEGG orthologs, so not all of it need apply to this organism.

Interactions and regulation (reference wiring, genes placed by orthology)
* MAP2K5 activates MAPK7 by phosphorylation.
* MAPK7 induces expression of PTGS2, MEF2C, JUN, CCND1, FOS and ELK1.
* OXT activates OXTR.
* OXTR activates GNAQ, GNAS/117015708 [GNAS], GNAI1 group (GNAI1, GNAI3, GNAI2, GNAO1) and CACNA1C group (CACNA1C, CACNA1D, CACNA1F, CACNA1S, CACNB1, CACNB2, CACNB3, CACNB4, CACNA2D1, CACNA2D2, CACNA2D3, CACNA2D4, CACNG1, CACNG2, CACNG3, CACNG4, CACNG5, CACNG6, CACNG7, CACNG8).
* OXTR indirectly activates RHOA.
* GNAQ activates HRAS group (HRAS, KRAS, NRAS, 117013636 [HRAS]) and PLCB1 group (PLCB1, PLCB4, PLCB2, PLCB3).
* GNAQ inhibits KCNJ2/KCNJ12/KCNJ14.
* HRAS group activates RAF1.
* RAF1 activates MAP2K1/MAP2K2 by phosphorylation.
* MAP2K1/MAP2K2 activates MAPK1 by phosphorylation.
* MAPK1 activates PLA2G4A group (PLA2G4A, PLA2G4F, PLA2G4E, PLA2G4D) by phosphorylation.
* MAPK1 induces expression of PTGS2, MEF2C, JUN, CCND1, FOS and ELK1.
* PLA2G4A group activates Arachidonate.
* PLCB1 group activates Diacylglycerol and D-myo-Inositol 1,4,5-trisphosphate.
* D-myo-Inositol 1,4,5-trisphosphate activates ITPR1/ITPR2/ITPR3.
* Diacylglycerol activates PRKCA/PRKCB/PRKCG.
* PRKCA/PRKCB/PRKCG activates 117021922 [CD38]/117021923 [CD38] and EEF2K.
* PRKCA/PRKCB/PRKCG activates RAF1 by phosphorylation.
* 117021922 [CD38]/117021923 [CD38] activates Cyclic ADP-ribose.
* Cyclic ADP-ribose activates TRPM2 and RYR1/RYR2/RYR3.
* EEF2K inhibits EEF2 by phosphorylation.
* RHOA activates ROCK1/ROCK2.
* ROCK1/ROCK2 inhibits PPP1CC group (PPP1CC, PPP1CA, PPP1CB, PPP1R12A, PPP1R12B, PPP1R12C) by phosphorylation.
* PPP1CC group activates MYL6B/MYL6/MYL9 by dephosphorylation.
* GNAI1 group activates KCNJ3 group (KCNJ3, KCNJ6, KCNJ9, KCNJ5).
* GNAI1 group inhibits ADCY1 group (ADCY1, ADCY2, ADCY3, ADCY4, ADCY5, ADCY6, ADCY7, ADCY8, ADCY9).
* GNAI1 group indirectly activates PLCB1 group, PIK3CG/PIK3R6/PIK3R5 and SRC.
* ADCY1 group activates 3',5'-Cyclic AMP.
* 3',5'-Cyclic AMP activates PRKACB/PRKACA.
* PIK3CG/PIK3R6/PIK3R5 indirectly activates EGFR.
* EGFR indirectly activates MAPK1.
* MAPK1 induces expression of CDKN1A.
* PLCB1 group indirectly activates EGFR.
* SRC indirectly activates EGFR.
* GNAS/117015708 [GNAS] activates ADCY1 group.
* Calcium cation activates PRKCA/PRKCB/PRKCG and CALM1 group (CALM1, CALML4, CALML6, CALM2, CALM3, 117013546 [CALM], 117019182 [CALM], 117019237 [CALM]).
* CALM1 group activates PPP3CA group (PPP3CA, PPP3CB, PPP3CC, PPP3R2, PPP3R1), CAMKK2, CAMK1G group (CAMK1G, CAMK1D, CAMK1, CAMK2B, CAMK2A, CAMK2G, CAMK2D, CAMK4) and MYLK group (MYLK, MYLK2, MYLK4, MYLK3).
* PPP3CA group activates NFATC1 group (NFATC1, NFATC2, NFATC3, NFATC4) by dephosphorylation.
* NFATC1 group induces expression of PTGS2, RGS2 and RCAN1.
* CAMK1G group activates NOS3.
* NOS3 activates Nitric oxide.
* Nitric oxide activates GUCY1A2/GUCY1A1/GUCY1B1.
* GUCY1A2/GUCY1A1/GUCY1B1 activates 3',5'-Cyclic GMP.
* CAMKK2 activates PRKAA1 group (PRKAA1, PRKAA2, PRKAB2, PRKAB1, PRKAG2, PRKAG3, PRKAG1).
* MYLK group activates MYL6B/MYL6/MYL9 by phosphorylation.
* NPPA activates NPR1/NPR2.
* NPR1/NPR2 activates 3',5'-Cyclic GMP.
* ACTG1/ACTB binds MYL6B/MYL6/MYL9.

Genes
* MYLK (117013453): myosin light chain kinase, smooth muscle [K00907; EC 2.7.11.18]
* MYLK2 (117016156): myosin light chain kinase 2, skeletal/cardiac muscle [K00907; EC 2.7.11.18]
* MYLK4 (117026833): myosin light chain kinase family member 4 isoform X1 [K00907; EC 2.7.11.18]
* MYLK3 (117034912): myosin light chain kinase 3 isoform X1 [K00907; EC 2.7.11.18]
* 117021922: ADP-ribosyl cyclase/cyclic ADP-ribose hydrolase 1-like [K01242; EC 3.2.2.6, 2.4.99.20]
* 117021923: ADP-ribosyl cyclase/cyclic ADP-ribose hydrolase 1-like [K01242; EC 3.2.2.6, 2.4.99.20]
* 117013546: calmodulin-1-like [K02183]
* 117019182: calmodulin-like [K02183]
* 117019237: calmodulin-like protein 3 [K02183]
* CALM1 (117022841): calmodulin-1 [K02183]
* CALML4 (117023064): LOW QUALITY PROTEIN: calmodulin-like protein 4 [K02183]
* CALML6 (117026472): calmodulin-like protein 6 [K02183]
* CALM2 (117033010): calmodulin-2 [K02183]
* CALM3 (117034856): calmodulin-3 [K02183]
* PRKCA (117012818): protein kinase C alpha type isoform X1 [K02677; EC 2.7.11.13]
* 117013636: GTPase HRas-like [K02833]
* HRAS (117029835): LOW QUALITY PROTEIN: GTPase HRas [K02833]
* EEF2 (117037821): elongation factor 2 [K03234]
* OXTR (117036998): oxytocin receptor isoform X1 [K04229]
* PRKACB (117027001): cAMP-dependent protein kinase catalytic subunit beta isoform X1 [K04345; EC 2.7.11.11]
* PRKACA (117037860): cAMP-dependent protein kinase catalytic subunit alpha [K04345; EC 2.7.11.11]
* PPP3CA (117022051): serine/threonine-protein phosphatase 2B catalytic subunit alpha isoform isoform X1 [K04348; EC 3.1.3.16]
* PPP3CB (117035970): LOW QUALITY PROTEIN: serine/threonine-protein phosphatase 2B catalytic subunit beta isoform [K04348; EC 3.1.3.16]
* PPP3CC (117037738): serine/threonine-protein phosphatase 2B catalytic subunit gamma isoform isoform X1 [K04348; EC 3.1.3.16]
* EGFR (117012187): epidermal growth factor receptor isoform X1 [K04361; EC 2.7.10.1]
* RAF1 (117037259): RAF proto-oncogene serine/threonine-protein kinase isoform X1 [K04366; EC 2.7.11.1]
* MAP2K1 (117022968): dual specificity mitogen-activated protein kinase kinase 1 [K04368; EC 2.7.12.2]
* MAP2K2 (117037633): dual specificity mitogen-activated protein kinase kinase 2 [K04369; EC 2.7.12.2]
* MAPK1 (117017296): mitogen-activated protein kinase 1 [K04371; EC 2.7.11.24]
* ELK1 (117025443): ETS domain-containing protein Elk-1 [K04375]
* FOS (117024158): proto-oncogene c-Fos [K04379]
* NFATC1 (117011750): nuclear factor of activated T-cells, cytoplasmic 1 isoform X1 [K04446]
* JUN (117027175): transcription factor AP-1 [K04448]
* MEF2C (117024674): myocyte-specific enhancer factor 2C isoform X1 [K04454]
* MAP2K5 (117023572): dual specificity mitogen-activated protein kinase kinase 5 isoform X1 [K04463; EC 2.7.12.2]
* MAPK7 (117013633): mitogen-activated protein kinase 7 isoform X1 [K04464; EC 2.7.11.24]
* CCND1 (117030194): G1/S-specific cyclin-D1 [K04503]
* RHOA (117036663): transforming protein RhoA [K04513]
* ROCK1 (117011752): rho-associated protein kinase 1 isoform X1 [K04514; EC 2.7.11.39]
* CAMK2B (117012276): calcium/calmodulin-dependent protein kinase type II subunit beta isoform X1 [K04515; EC 2.7.11.17]
* CAMK2A (117016683): calcium/calmodulin-dependent protein kinase type II subunit alpha isoform X1 [K04515; EC 2.7.11.17]
* CAMK2G (117035828): calcium/calmodulin-dependent protein kinase type II subunit gamma isoform X1 [K04515; EC 2.7.11.17]
* CAMK2D (117038075): LOW QUALITY PROTEIN: calcium/calmodulin-dependent protein kinase type II subunit delta [K04515; EC 2.7.11.17]
* GNAO1 (117034411): guanine nucleotide-binding protein G(o) subunit alpha isoform X1 [K04534]
* GNAI1 (117012484): guanine nucleotide-binding protein G(i) subunit alpha-1 [K04630]
* GNAI3 (117014645): guanine nucleotide-binding protein G(i) subunit alpha [K04630]
* GNAI2 (117036905): guanine nucleotide-binding protein G(i) subunit alpha-2 [K04630]
* GNAS (117015705): guanine nucleotide-binding protein G(s) subunit alpha isoforms XLas isoform X1 [K04632]
* 117015708: neuroendocrine secretory protein 55 [K04632]
* GNAQ (117031869): guanine nucleotide-binding protein G(q) subunit alpha [K04634]
* CACNA1C (117029264): voltage-dependent L-type calcium channel subunit alpha-1C isoform X1 [K04850]
* CACNA1D (117036785): voltage-dependent L-type calcium channel subunit alpha-1D isoform X1 [K04851]
* CACNA1F (117023033): voltage-dependent L-type calcium channel subunit alpha-1F isoform X1 [K04853]
* CACNA1S (117018578): voltage-dependent L-type calcium channel subunit alpha-1S isoform X1 [K04857]
* CACNA2D1 (117012429): voltage-dependent calcium channel subunit alpha-2/delta-1 isoform X1 [K04858]
* CACNA2D2 (117037054): voltage-dependent calcium channel subunit alpha-2/delta-2 isoform X1 [K04859]
* CACNA2D3 (117037026): LOW QUALITY PROTEIN: voltage-dependent calcium channel subunit alpha-2/delta-3 [K04860]
* CACNA2D4 (117028875): voltage-dependent calcium channel subunit alpha-2/delta-4 [K04861]
* CACNB1 (117013064): voltage-dependent L-type calcium channel subunit beta-1 isoform X1 [K04862]
* CACNB2 (117019144): voltage-dependent L-type calcium channel subunit beta-2 isoform X1 [K04863]
* CACNB3 (117029070): voltage-dependent L-type calcium channel subunit beta-3 isoform X1 [K04864]
* CACNB4 (117025859): voltage-dependent L-type calcium channel subunit beta-4 isoform X1 [K04865]
* CACNG1 (117012784): voltage-dependent calcium channel gamma-1 subunit [K04866]
* CACNG2 (117029304): voltage-dependent calcium channel gamma-2 subunit [K04867]
* CACNG3 (117019428): voltage-dependent calcium channel gamma-3 subunit [K04868]
* CACNG4 (117012671): voltage-dependent calcium channel gamma-4 subunit [K04869]
* CACNG5 (117013218): LOW QUALITY PROTEIN: voltage-dependent calcium channel gamma-5 subunit [K04870]
* CACNG6 (117034340): voltage-dependent calcium channel gamma-6 subunit isoform X1 [K04871]
* CACNG7 (117034891): voltage-dependent calcium channel gamma-7 subunit isoform X1 [K04872]
* CACNG8 (117035426): voltage-dependent calcium channel gamma-8 subunit [K04873]
* ITPR1 (117037173): inositol 1,4,5-trisphosphate receptor type 1 isoform X1 [K04958]
* ITPR2 (117028439): inositol 1,4,5-trisphosphate receptor type 2 isoform X1 [K04959]
* ITPR3 (117020871): inositol 1,4,5-trisphosphate receptor type 3 [K04960]
* RYR1 (117034373): LOW QUALITY PROTEIN: ryanodine receptor 1 [K04961]
* RYR2 (117018496): ryanodine receptor 2 isoform X1 [K04962]
* RYR3 (117023262): ryanodine receptor 3 [K04963]
* TRPM2 (117036195): transient receptor potential cation channel subfamily M member 2 isoform X1 [K04977; EC 3.6.1.13]
* KCNJ2 (117013667): potassium inwardly-rectifying channel subfamily J member 2 [K04996]
* KCNJ3 (117026238): G protein-activated inward rectifier potassium channel 1 [K04997]
* KCNJ5 (117017211): G protein-activated inward rectifier potassium channel 4 [K04999]
* KCNJ6 (117035383): G protein-activated inward rectifier potassium channel 2 isoform X1 [K05000]
* KCNJ9 (117015156): G protein-activated inward rectifier potassium channel 3 [K05002]
* KCNJ12 (117013558): potassium inwardly-rectifying channel subfamily J member 12/18 [K05005]
* KCNJ14 (117035053): potassium inwardly-rectifying channel subfamily J member 14 [K05007]
* OXT (117016056): oxytocin-neurophysin 1 [K05243]
* ACTG1 (117013189): actin, cytoplasmic 2 [K05692]
* ACTB (117016810): actin, cytoplasmic 1 [K05692]
* SRC (117015911): proto-oncogene tyrosine-protein kinase Src isoform X1 [K05704; EC 2.7.10.2]
* PLCB1 (117015870): 1-phosphatidylinositol 4,5-bisphosphate phosphodiesterase beta-1 isoform X1 [K05858; EC 3.1.4.11]
* PLCB4 (117015942): 1-phosphatidylinositol 4,5-bisphosphate phosphodiesterase beta-4 isoform X1 [K05858; EC 3.1.4.11]
* PLCB2 (117024110): 1-phosphatidylinositol 4,5-bisphosphate phosphodiesterase beta-2 [K05858; EC 3.1.4.11]
* PLCB3 (117030619): 1-phosphatidylinositol 4,5-bisphosphate phosphodiesterase beta-3 [K05858; EC 3.1.4.11]
* CAMK4 (117024996): calcium/calmodulin-dependent protein kinase type IV [K05869; EC 2.7.11.17]
* PPP3R2 (117032505): calcineurin subunit B type 2 [K06268]
* PPP3R1 (117033213): calcineurin subunit B type 1 isoform X1 [K06268]
* PPP1CC (117017501): serine/threonine-protein phosphatase PP1-gamma catalytic subunit [K06269; EC 3.1.3.16]
* PPP1CA (117029941): serine/threonine-protein phosphatase PP1-alpha catalytic subunit [K06269; EC 3.1.3.16]
* PPP1CB (117032986): serine/threonine-protein phosphatase PP1-beta catalytic subunit [K06269; EC 3.1.3.16]
* PPP1R12A (117028313): protein phosphatase 1 regulatory subunit 12A isoform X1 [K06270]
* CDKN1A (117020319): cyclin-dependent kinase inhibitor 1 [K06625]
* PRKAA1 (117024471): 5'-AMP-activated protein kinase catalytic subunit alpha-1 isoform X1 [K07198; EC 2.7.11.31]
* PRKAA2 (117027298): 5'-AMP-activated protein kinase catalytic subunit alpha-2 isoform X1 [K07198; EC 2.7.11.31]
* PRKAB2 (117014859): 5'-AMP-activated protein kinase subunit beta-2 [K07199]
* PRKAB1 (117017198): 5'-AMP-activated protein kinase subunit beta-1 [K07199]
* PRKAG2 (117018236): 5'-AMP-activated protein kinase subunit gamma-2 isoform X1 [K07200]
* PRKAG3 (117025890): 5'-AMP-activated protein kinase subunit gamma-3 [K07200]
* PRKAG1 (117028054): 5'-AMP-activated protein kinase subunit gamma-1 [K07200]
* CAMKK2 (117017317): calcium/calmodulin-dependent protein kinase kinase 2 isoform X1 [K07359; EC 2.7.11.17]
* KRAS (117028978): GTPase KRas isoform X1 [K07827]
* NRAS (117014672): GTPase NRas [K07828]
* ADCY1 (117012305): adenylate cyclase type 1 isoform X1 [K08041; EC 4.6.1.1]
* ADCY2 (117025090): adenylate cyclase type 2 [K08042; EC 4.6.1.1]
* ADCY3 (117032856): adenylate cyclase type 3 isoform X1 [K08043; EC 4.6.1.1]
* ADCY4 (117024169): adenylate cyclase type 4 isoform X1 [K08044; EC 4.6.1.1]
* ADCY5 (117031053): adenylate cyclase type 5 isoform X1 [K08045; EC 4.6.1.1]
* ADCY6 (117028303): adenylate cyclase type 6 [K08046; EC 4.6.1.1]
* ADCY7 (117034378): adenylate cyclase type 7 isoform X1 [K08047; EC 4.6.1.1]
* ADCY8 (117033942): adenylate cyclase type 8 isoform X1 [K08048; EC 4.6.1.1]
* ADCY9 (117019474): adenylate cyclase type 9 [K08049; EC 4.6.1.1]
* EEF2K (117019484): eukaryotic elongation factor 2 kinase isoform X1 [K08292; EC 2.7.11.20]
* CAMK1G (117014256): LOW QUALITY PROTEIN: calcium/calmodulin-dependent protein kinase type 1G [K08794; EC 2.7.11.17]
* CAMK1D (117019169): calcium/calmodulin-dependent protein kinase type 1D isoform X1 [K08794; EC 2.7.11.17]
* CAMK1 (117036636): calcium/calmodulin-dependent protein kinase type 1 isoform X1 [K08794; EC 2.7.11.17]
* PTGS2 (117014281): prostaglandin G/H synthase 2 [K11987; EC 1.14.99.1]
* GUCY1A2 (117030100): guanylate cyclase soluble subunit alpha-2 isoform X1 [K12318; EC 4.6.1.2]
* GUCY1A1 (117038264): guanylate cyclase soluble subunit alpha-1 [K12318; EC 4.6.1.2]
* GUCY1B1 (117037946): guanylate cyclase soluble subunit beta-1 [K12319; EC 4.6.1.2]
* NPR1 (117015413): atrial natriuretic peptide receptor 1 isoform X1 [K12323; EC 4.6.1.2]
* NPR2 (117032145): atrial natriuretic peptide receptor 2 isoform X1 [K12324; EC 4.6.1.2]
* PPP1R12B (117018401): LOW QUALITY PROTEIN: protein phosphatase 1 regulatory subunit 12B [K12329]
* NPPA (117027714): natriuretic peptides A [K12334]
* MYL6B (117028498): myosin light chain 6B isoform X1 [K12751]
* MYL6 (117028499): myosin light polypeptide 6 isoform X1 [K12751]
* MYL9 (117015642): myosin regulatory light polypeptide 9 [K12755]
* NOS3 (117018217): nitric oxide synthase, endothelial [K13242; EC 1.14.13.39]
* PLA2G4A (117014282): cytosolic phospholipase A2 [K16342; EC 3.1.1.4]
* PLA2G4F (117022803): cytosolic phospholipase A2 zeta isoform X1 [K16342; EC 3.1.1.4]
* PLA2G4E (117022823): cytosolic phospholipase A2 epsilon [K16342; EC 3.1.1.4]
* PLA2G4D (117023696): cytosolic phospholipase A2 delta [K16342; EC 3.1.1.4]
* NFATC2 (117016044): nuclear factor of activated T-cells, cytoplasmic 2 isoform X1 [K17332]
* NFATC3 (117035268): nuclear factor of activated T-cells, cytoplasmic 3 isoform X1 [K17333]
* NFATC4 (117024004): nuclear factor of activated T-cells, cytoplasmic 4 isoform X1 [K17334]
* ROCK2 (117033436): rho-associated protein kinase 2 isoform X1 [K17388; EC 2.7.11.39]
* PPP1R12C (117034835): protein phosphatase 1 regulatory subunit 12C isoform X1 [K17457]
* RCAN1 (117037540): calcipressin-1 [K17901]
* RGS2 (117018713): regulator of G-protein signaling 2 [K18154]
* PRKCB (117019414): protein kinase C beta type isoform X1 [K19662; EC 2.7.11.13]
* PRKCG (117035150): protein kinase C gamma type [K19663; EC 2.7.11.13]
* PIK3CG (117012427): phosphatidylinositol 4,5-bisphosphate 3-kinase catalytic subunit gamma isoform [K21289; EC 2.7.1.153]
* PIK3R6 (117012707): phosphoinositide 3-kinase regulatory subunit 6 isoform X1 [K21290]
* PIK3R5 (117013842): phosphoinositide 3-kinase regulatory subunit 5 isoform X1 [K21290]

The pathway described above: Oxytocin signaling pathway - Rhinolophus ferrumequinum (greater horseshoe bat)
KEGG pathway rfq04921
Class: Organismal Systems > Endocrine system

Oxytocin (OT) is a nonapeptide synthesized by the magno-cellular neurons located in the supraoptic (SON) and paraventricular (PVN) nuclei of the hypothalamus. It exerts a wide variety of central and peripheral effects. However, its best-known and most well-established roles are stimulation of uterine contractions during parturition and milk release during lactation. Oxytocin also influences cardiovascular regulation and various social behaviors. The actions of OT are all mediated by one type of OT receptor (OTR). This is a transmembrane receptor belonging to the G-protein-coupled receptor superfamily. The main signaling pathway is the Gq/PLC/Ins3 pathway, but the MAPK and the RhoA/Rho kinase pathways are also activated, contributing to increased prostaglandin production and direct contractile effect on myometrial cells. In the cardiovascular system, OTR is associated with the ANP-cGMP and NO-cGMP pathways, which reduce the force and rate of contraction and increase vasodilatation.
